One subsystem of phaeogem Chrysoparadoxa australica, a genome-scale metabolic model of Chrysoparadoxa australica: 11 reactions and 82 genes.

1. 2-Phospho-D-glycerate hydro-lyase
   2-phospho-D-glycerate <=> phosphoenolpyruvate + H2O  (cytosol)
   Genes: (C_australica_Contig_95_10_1) or (C_australica_Contig_226_6_1) or (C_australica_Contig_1016_1_1) or (C_australica_Contig_8211_1_1) or (C_australica_Contig_226_5_1 and C_australica_Contig_226_6_1) or (C_australica_Contig_226_5_1) or (C_australica_Contig_8211_1_1 and C_australica_Contig_95_10_1)

2. ATP:pyruvate O2-phosphotransferase
   H+ + phosphoenolpyruvate + ADP => pyruvate + ATP  (cytosol)
   Genes: (C_australica_Contig_839_1_2) or (C_australica_Contig_722_1_2) or (C_australica_Contig_830_5_1) or (C_australica_Contig_1066_1_1) or (C_australica_Contig_13978_1_1) or (C_australica_Contig_2410_1_1) or (C_australica_Contig_877_8_1)

3. ATP:pyruvate,water phosphotransferase
   H2O + pyruvate + ATP <=> 2 H+ + phosphate + phosphoenolpyruvate + AMP  (cytosol)
   Genes: C_australica_Contig_4520_2_1 and C_australica_Contig_6938_1_1

4. 2-Phospho-D-glycerate 2,3-phosphomutase
   2-phospho-D-glycerate <=> 3-phospho-D-glycerate  (cytosol)
   Genes: (C_australica_Contig_4505_1_1) or (C_australica_Contig_1574_2_1) or (C_australica_Contig_845_6_1) or (C_australica_Contig_4409_1_1) or (C_australica_Contig_7884_1_1) or (C_australica_Contig_80_15_3) or (C_australica_Contig_259_5_1) or (C_australica_Contig_1013_1_3) or (C_australica_Contig_368_8_1) or (C_australica_Contig_213_12_2) or (C_australica_Contig_3270_2_1) or (C_australica_Contig_5922_1_1)

5. ATP:3-phospho-D-glycerate 1-phosphotransferase
   3-phospho-D-glycerate + ATP <=> 3-phospho-D-glyceroyl phosphate + ADP  (cytosol)
   Genes: (C_australica_Contig_3_31_2) or (C_australica_Contig_990_4_8 and C_australica_Contig_961_1_2) or (C_australica_Contig_604_5_1) or (C_australica_Contig_32_17_1) or (C_australica_Contig_1072_4_1) or (C_australica_Contig_500_9_2) or (C_australica_Contig_13122_1_1) or (C_australica_Contig_3_31_2 and C_australica_Contig_5216_1_1) or (C_australica_Contig_11865_1_1 and C_australica_Contig_5920_2_1) or (C_australica_Contig_1072_4_1 and C_australica_Contig_13122_1_1) or (C_australica_Contig_8153_1_1) or (C_australica_Contig_11876_1_1)

6. D-Glyceraldehyde-3-phosphate:NAD+ oxidoreductase(phosphorylating)
   D-glyceraldehyde 3-phosphate + phosphate + NAD+ <=> H+ + 3-phospho-D-glyceroyl phosphate + NADH  (cytosol)
   Genes: (C_australica_Contig_71_4_4) or (C_australica_Contig_810_9_6) or (C_australica_Contig_816_4_4) or (C_australica_Contig_566_10_1) or (C_australica_Contig_256_8_2) or (C_australica_Contig_2097_3_1) or (C_australica_Contig_5612_1_1 and C_australica_Contig_2998_1_1 and C_australica_Contig_7185_1_1) or (C_australica_Contig_5612_1_1 and C_australica_Contig_2097_3_1 and C_australica_Contig_2998_1_1 and C_australica_Contig_7185_1_1)

7. 2-Phospho-D-glycerate 2,3-phosphomutase
   2-phospho-D-glycerate <=> 3-phospho-D-glycerate  (cytosol)
   Genes: (C_australica_Contig_845_6_1) or (C_australica_Contig_7884_1_1) or (C_australica_Contig_80_15_3) or (C_australica_Contig_259_5_1) or (C_australica_Contig_368_8_1) or (C_australica_Contig_61_15_1) or (C_australica_Contig_4505_1_1) or (C_australica_Contig_5922_1_1)

8. 6-phosphofructokinase
   ATP + β-D-fructofuranose 6-phosphate => H+ + ADP + β-D-fructofuranose 1,6-bisphosphate  (cytosol)
   Genes: (C_australica_Contig_595_8_1) or (C_australica_Contig_293_15_1) or (C_australica_Contig_656_1_3) or (C_australica_Contig_5627_1_1) or (C_australica_Contig_962_4_1) or (C_australica_Contig_6437_1_1)

9. 1,6-Diphosphofructose aldolase
   β-D-fructofuranose 1,6-bisphosphate <=> D-glyceraldehyde 3-phosphate + glycerone phosphate  (cytosol)
   Genes: (C_australica_Contig_310_4_1) or (C_australica_Contig_226_12_1) or (C_australica_Contig_436_9_2) or (C_australica_Contig_179_10_4) or (C_australica_Contig_415_6_1) or (C_australica_Contig_266_9_3) or (C_australica_Contig_320_11_2) or (C_australica_Contig_433_5_3) or (C_australica_Contig_1083_1_5) or (C_australica_Contig_14434_1_1) or (C_australica_Contig_4204_2_1) or (C_australica_Contig_20544_1_1)

10. D-Glyceraldehyde-3-phosphate ketol-isomerase
   D-glyceraldehyde 3-phosphate <=> glycerone phosphate  (cytosol)
   Genes: (C_australica_Contig_209_7_4) or (C_australica_Contig_14_4_1) or (C_australica_Contig_71_4_4) or (C_australica_Contig_11865_1_1 and C_australica_Contig_5920_2_1) or (C_australica_Contig_209_7_4 and C_australica_Contig_408_14_2) or (C_australica_Contig_408_14_2) or (C_australica_Contig_117_10_2) or (C_australica_Contig_990_4_8 and C_australica_Contig_961_1_2) or (C_australica_Contig_11865_1_1) or (C_australica_Contig_3_31_2 and C_australica_Contig_5216_1_1)

11. D-fructose 1,6-diphosphatase
   β-D-fructofuranose 1,6-bisphosphate + H2O => β-D-fructofuranose 6-phosphate + phosphate  (cytosol)
   Genes: (C_australica_Contig_281_5_3) or (C_australica_Contig_536_8_2) or (C_australica_Contig_789_11_1) or (C_australica_Contig_252_12_1) or (C_australica_Contig_78_4_2) or (C_australica_Contig_2798_1_1) or (C_australica_Contig_21274_1_1 and C_australica_Contig_4632_1_1) or (C_australica_Contig_119_13_6) or (C_australica_Contig_8194_1_1) or (C_australica_Contig_6767_2_1) or (C_australica_Contig_8194_1_1 and C_australica_Contig_252_12_1 and C_australica_Contig_536_8_2 and C_australica_Contig_119_13_6)

Genes: C_australica_Contig_95_10_1, C_australica_Contig_226_6_1, C_australica_Contig_1016_1_1, C_australica_Contig_8211_1_1, C_australica_Contig_226_5_1, C_australica_Contig_4505_1_1, C_australica_Contig_1574_2_1, C_australica_Contig_845_6_1, C_australica_Contig_4409_1_1, C_australica_Contig_7884_1_1, C_australica_Contig_80_15_3, C_australica_Contig_259_5_1, C_australica_Contig_1013_1_3, C_australica_Contig_368_8_1, C_australica_Contig_213_12_2, C_australica_Contig_3270_2_1, C_australica_Contig_5922_1_1, C_australica_Contig_595_8_1, C_australica_Contig_293_15_1, C_australica_Contig_656_1_3, C_australica_Contig_5627_1_1, C_australica_Contig_962_4_1, C_australica_Contig_6437_1_1, C_australica_Contig_310_4_1, C_australica_Contig_226_12_1, C_australica_Contig_436_9_2, C_australica_Contig_179_10_4, C_australica_Contig_415_6_1, C_australica_Contig_266_9_3, C_australica_Contig_320_11_2, C_australica_Contig_433_5_3, C_australica_Contig_1083_1_5, C_australica_Contig_14434_1_1, C_australica_Contig_4204_2_1, C_australica_Contig_20544_1_1, C_australica_Contig_281_5_3, C_australica_Contig_536_8_2, C_australica_Contig_789_11_1, C_australica_Contig_252_12_1, C_australica_Contig_78_4_2, C_australica_Contig_2798_1_1, C_australica_Contig_21274_1_1, C_australica_Contig_4632_1_1, C_australica_Contig_119_13_6, C_australica_Contig_8194_1_1, C_australica_Contig_6767_2_1, C_australica_Contig_71_4_4, C_australica_Contig_810_9_6, C_australica_Contig_816_4_4, C_australica_Contig_566_10_1, C_australica_Contig_256_8_2, C_australica_Contig_2097_3_1, C_australica_Contig_5612_1_1, C_australica_Contig_2998_1_1, C_australica_Contig_7185_1_1, C_australica_Contig_839_1_2, C_australica_Contig_722_1_2, C_australica_Contig_830_5_1, C_australica_Contig_1066_1_1, C_australica_Contig_13978_1_1, C_australica_Contig_2410_1_1, C_australica_Contig_877_8_1, C_australica_Contig_4520_2_1, C_australica_Contig_6938_1_1, C_australica_Contig_3_31_2, C_australica_Contig_990_4_8, C_australica_Contig_961_1_2, C_australica_Contig_604_5_1, C_australica_Contig_32_17_1, C_australica_Contig_1072_4_1, C_australica_Contig_500_9_2, C_australica_Contig_13122_1_1, C_australica_Contig_5216_1_1, C_australica_Contig_11865_1_1, C_australica_Contig_5920_2_1, C_australica_Contig_8153_1_1, C_australica_Contig_11876_1_1, C_australica_Contig_61_15_1, C_australica_Contig_209_7_4, C_australica_Contig_14_4_1, C_australica_Contig_408_14_2, C_australica_Contig_117_10_2

Subsystem: glycolysis II (from fructose 6-phosphate)